Type IV secretion system in Methylacidiphilum kamchatkense Kam1

Genome GCF_007475525.1 (Verrucomicrobiota); 4 of 18 orthologous groups present.

- VirB4, Type IV secretion system ATPase VirB4 (COG3451): kam1_RS05555 (WP_039722072.1, 888 aa)
- VirB10, Type IV secretion/DNA transfer system protein VirB10/TraF (COG2948): kam1_RS05505 (WP_039722062.1, 400 aa)
- VirD4, Type IV secretion/DNA transfer system ATPase VirD4/TraG/TraD (COG3505): kam1_RS05460 (WP_143958300.1, 709 aa)
- TraF, Type IV secretion/DNA transfer system protease TraF (COG4959): kam1_RS08355 (WP_039720972.1, 380 aa)
Not found in this genome: VirB1 (COG6031), VirB2 (COG3838), VirB3 (COG3702), VirB5 (COG6032), VirB6 (COG3704), VirB7 (COG6033), VirB8 (COG3736), VirB9 (COG3504), VirB11 (COG0630), VirD2 (COG3843), VirJ (COG3946), TrbD (COG5268), TrbF (COG3701), TrbL (COG3846)
